Organism: Fusarium denticulatum. Proteins placed by automatic annotation (unreviewed entries).

Sub-pathway: XMP from IMP
Step 1 of 1: IMP dehydrogenase (EC 1.1.1.205). Genes: FDENT_4337 (A0A8H5UH79)
  IMP + NAD(+) + H2O = XMP + NADH + H(+) [RHEA:11708]

Pathway: XMP biosynthesis via de novo pathway (purine metabolism) in Fusarium denticulatum.
